Inositol phosphate metabolism - Arthrobacter caoxuetaonis
KEGG pathway acao00562
Organism: Arthrobacter caoxuetaonis (Prokaryotes > Bacteria > Actinomycetota > Arthrobacter)
Derived from the reference map by orthology, which does not show that the pathway is active here.
Class: Metabolism > Carbohydrate metabolism

[Reactions]
1D-myo-Inositol 3-phosphate => myo-Inositol. 1D-myo-Inositol 3-phosphate + H2O <=> myo-Inositol + Orthophosphate (R01187, EC 3.1.3.25). Catalysed by myo-inositol-1(or 4)-monophosphatase: NF551_05435.
Inositol 1-phosphate => myo-Inositol. Inositol 1-phosphate + H2O <=> myo-Inositol + Orthophosphate (R01185, EC 3.1.3.25). Catalysed by myo-inositol-1(or 4)-monophosphatase: NF551_05435.
3-Oxopropanoate => Acetyl-CoA. 3-Oxopropanoate + CoA + NAD+ <=> Acetyl-CoA + CO2 + NADH + H+ (R00705, EC 1.2.1.18, 1.2.1.27). Catalysed by malonate-semialdehyde dehydrogenase (acetylating) / methylmalonate-semialdehyde dehydrogenase: NF551_03110, NF551_04070.
3-Oxopropanoate => Acetyl-CoA. 3-Oxopropanoate + CoA + NADP+ <=> Acetyl-CoA + CO2 + NADPH + H+ (R00706, EC 1.2.1.18). Catalysed by malonate-semialdehyde dehydrogenase (acetylating) / methylmalonate-semialdehyde dehydrogenase: NF551_03110, NF551_04070.
Glycerone phosphate => D-Glyceraldehyde 3-phosphate. D-Glyceraldehyde 3-phosphate <=> Glycerone phosphate (R01015, EC 5.3.1.1). Catalysed by triosephosphate isomerase (TIM): tpiA (NF551_08325).
1D-myo-Inositol 3-phosphate => 1-Phosphatidyl-1D-myo-inositol 3-phosphate. 1D-myo-Inositol 3-phosphate + CDP-diacylglycerol <=> 1-Phosphatidyl-1D-myo-inositol 3-phosphate + CMP (R13328, EC 2.7.8.-). Catalysed by phosphatidylinositol phosphate synthase: NF551_09485.
myo-Inositol 4-phosphate => myo-Inositol. myo-Inositol 4-phosphate + H2O <=> myo-Inositol + Orthophosphate (R01186, EC 3.1.3.25). Catalysed by myo-inositol-1(or 4)-monophosphatase: NF551_05435.
D-Glucose 6-phosphate <=> 1D-myo-Inositol 3-phosphate (R07324, EC 5.5.1.4). Catalysed by myo-inositol-1-phosphate synthase: NF551_15585, NF551_16400.
